UDP-alpha-D-glucuronate biosynthesis in Leptospira biflexa serovar Patoc strain 'Patoc 1 (Paris)'

Class: Nucleotide-sugar biosynthesis. Proteins placed by automatic annotation (unreviewed entries).

Sub-pathway: UDP-alpha-D-glucuronate from UDP-alpha-D-glucose
Step 1 of 1: UDP-glucose 6-dehydrogenase (EC 1.1.1.22). Genes: ugd (LEPBI_I0937, B0SMB7)
  UDP-alpha-D-glucose + 2 NAD(+) + H2O = UDP-alpha-D-glucuronate + 2 NADH + 3 H(+) [RHEA:23596]
